Organism: Halothermothrix orenii H 168. Proteins placed by automatic annotation (unreviewed entries).

Sub-pathway: 5-phospho-alpha-D-ribose 1-diphosphate from D-ribose 5-phosphate (route I)
Step 1 of 1: ribose-phosphate diphosphokinase (EC 2.7.6.1). Genes: prs (Hore_21230, B8D016)
  D-ribose 5-phosphate + ATP = 5-phospho-alpha-D-ribose 1-diphosphate + AMP + H(+) [RHEA:15609]

Not placed at a step:
Member: phosphopentomutase (EC 5.4.2.7). Genes: deoB (Hore_06950, B8CVY3)
  alpha-D-ribose 1-phosphate = D-ribose 5-phosphate [RHEA:18793]
  2-deoxy-alpha-D-ribose 1-phosphate = 2-deoxy-D-ribose 5-phosphate [RHEA:27658]

Pathway: 5-phospho-alpha-D-ribose 1-diphosphate biosynthesis (metabolic intermediate biosynthesis) in Halothermothrix orenii H 168.
